Molybdopterin biosynthesis in Frigidibacter mobilis

Class: Cofactor biosynthesis. Proteins placed by automatic annotation (unreviewed entries).

Member: molybdopterin synthase (EC 2.8.1.12). Genes: AKL17_0815 (A0A159Z243)
  2 [molybdopterin-synthase sulfur-carrier protein]-C-terminal-Gly-aminoethanethioate + cyclic pyranopterin phosphate + H2O = molybdopterin + 2 [molybdopterin-synthase sulfur-carrier protein]-C-terminal Gly-Gly + 2 H(+) [RHEA:26333]
Member: molybdopterin molybdotransferase (EC 2.10.1.1). Genes: AKL17_1425 (A0A161GWC3)
  adenylyl-molybdopterin + molybdate = Mo-molybdopterin + AMP + H(+) [RHEA:35047]
Member: GTP 3',8-cyclase (EC 4.1.99.22). Genes: moaA (AKL17_2364, A0A159Z5D3)
  GTP + AH2 + S-adenosyl-L-methionine = (8S)-3',8-cyclo-7,8-dihydroguanosine 5'-triphosphate + 5'-deoxyadenosine + L-methionine + A + H(+) [RHEA:49576]
Member: cyclic pyranopterin monophosphate synthase (EC 4.6.1.17). Genes: moaC (AKL17_1426, A0A159Z3F5)
  (8S)-3',8-cyclo-7,8-dihydroguanosine 5'-triphosphate = cyclic pyranopterin phosphate + diphosphate [RHEA:49580]
Other members. Genes: AKL17_4214 (A0A159Z9C8)
